A KEGG organism pathway
Organism: Minwuia sp. contig_746 (Prokaryotes > Bacteria > Alphaproteobacteria > Minwuia)
Derived from the reference map by orthology, which does not show that the pathway is active here.
Only part of this genome's gene assignments is listed here.

[Reaction sequence 1 (genes listed for only part of it)]
Step 1: UDP => dUDP. Reaction R02018.
Step 2: dUDP <=> dUTP. ATP + dUDP <=> ADP + dUTP (R02331, EC 2.7.4.6). Catalysed by nucleoside-diphosphate kinase: ndk (ACMVY4_01375).
Step 3: dUTP => dUMP. dUTP + H2O <=> dUMP + Diphosphate (R02100, EC 3.6.1.23). Catalysed by dUTP diphosphatase: dut (ACMVY4_20330).
Step 4: dUMP => dTMP. 5,10-Methylenetetrahydrofolate + dUMP + NADPH + H+ <=> Tetrahydrofolate + dTMP + NADP+ (R06613, EC 2.1.1.148). Catalysed by thymidylate synthase (FAD): thyX (ACMVY4_13795).
Step 5: dTMP => dTDP. ATP + dTMP <=> ADP + dTDP (R02094, EC 2.7.4.9). Catalysed by dTMP kinase: tmk (ACMVY4_15480).
Step 6: dTDP <=> dTTP. ATP + dTDP <=> ADP + dTTP (R02093, EC 2.7.4.6). Catalysed by nucleoside-diphosphate kinase: ndk.

[Reaction sequence 2 (genes listed for only part of it)]
Step 1: UMP <=> UDP. ATP + UMP <=> ADP + UDP (R00158, EC 2.7.4.22). Catalysed by uridylate kinase: pyrH (ACMVY4_13975).
Step 2: UDP <=> UTP. ATP + UDP <=> ADP + UTP (R00156, EC 2.7.4.6). Catalysed by nucleoside-diphosphate kinase: ndk.
Step 3: UTP => CTP. Reaction R00571 or R00573.
Step 4: CTP <=> CDP. ATP + CDP <=> ADP + CTP (R00570, EC 2.7.4.6). Catalysed by nucleoside-diphosphate kinase: ndk.

[Further reactions]
L-Glutamine => Carbamoyl phosphate. 2 ATP + L-Glutamine + HCO3- + H2O <=> 2 ADP + Orthophosphate + L-Glutamate + Carbamoyl phosphate (R00575, EC 6.3.5.5). Catalysed by carbamoyl-phosphate synthase small subunit: carA (ACMVY4_20580).
UMP => Uridine. UMP + H2O <=> Uridine + Orthophosphate (R00963, EC 3.1.3.5). Catalysed by 5'/3'-nucleotidase: surE (ACMVY4_00355).
dUMP => dUDP. ATP + dUMP <=> ADP + dUDP (R02098, EC 2.7.4.9). Catalysed by dTMP kinase: tmk.
dUMP => Deoxyuridine. dUMP + H2O <=> Deoxyuridine + Orthophosphate (R02102, EC 3.1.3.5). Catalysed by 5'/3'-nucleotidase: surE.
dTMP => Thymidine. dTMP + H2O <=> Thymidine + Orthophosphate (R01569, EC 3.1.3.5). Catalysed by 5'/3'-nucleotidase: surE.
dTTP => dTMP. dTTP + H2O <=> dTMP + Diphosphate (R11323, EC 3.6.1.9, 3.6.1.-). Catalysed by nucleoside triphosphate diphosphatase: mazG (ACMVY4_16945); nucleoside triphosphate pyrophosphatase: ACMVY4_10235.
UTP => UMP. UTP + H2O <=> UMP + Diphosphate (R00662, EC 3.6.1.9, 3.6.1.-). Catalysed by nucleoside triphosphate diphosphatase: mazG; nucleoside triphosphate pyrophosphatase: ACMVY4_10235.
CTP => CMP. CTP + H2O <=> CMP + Diphosphate (R00515, EC 3.6.1.9, 3.6.1.-). Catalysed by nucleoside triphosphate diphosphatase: mazG; nucleoside triphosphate pyrophosphatase: ACMVY4_10235.
CMP => Cytidine. CMP + H2O <=> Cytidine + Orthophosphate (R00511, EC 3.1.3.5). Catalysed by 5'/3'-nucleotidase: surE.
CMP <=> CDP. ATP + CMP <=> ADP + CDP (R00512, EC 2.7.4.25). Catalysed by CMP/dCMP kinase: cmk (ACMVY4_09655).
dCDP <=> dCTP. ATP + dCDP <=> ADP + dCTP (R02326, EC 2.7.4.6). Catalysed by nucleoside-diphosphate kinase: ndk.
dCMP => Deoxycytidine. dCMP + H2O <=> Deoxycytidine + Orthophosphate (R01664, EC 3.1.3.5). Catalysed by 5'/3'-nucleotidase: surE.
dCMP <=> dCDP. ATP + dCMP <=> ADP + dCDP (R01665, EC 2.7.4.25). Catalysed by CMP/dCMP kinase: cmk.
2'-Deoxy-5-hydroxymethylcytidine-5'-diphosphate => 2'-Deoxy-5-hydroxymethylcytidine-5'-triphosphate. 2'-Deoxy-5-hydroxymethylcytidine-5'-diphosphate + ATP <=> 2'-Deoxy-5-hydroxymethylcytidine-5'-triphosphate + ADP (R00139, EC 2.7.4.6). Catalysed by nucleoside-diphosphate kinase: ndk.
3'-UMP => Uridine. 3'-UMP + H2O <=> Uridine + Orthophosphate (R01877, EC 3.1.3.6). Catalysed by 5'/3'-nucleotidase: surE.
3'-CMP => Cytidine. 3'-CMP + H2O <=> Cytidine + Orthophosphate (R02370, EC 3.1.3.6). Catalysed by 5'/3'-nucleotidase: surE.

This pathway is Pyrimidine metabolism - Minwuia sp. contig_746.
KEGG pathway minw00240
Class: Metabolism > Nucleotide metabolism
